UDP-alpha-D-glucuronate biosynthesis in Hallella bergensis DSM 17361

Class: Nucleotide-sugar biosynthesis. Proteins placed by automatic annotation (unreviewed entries).

Sub-pathway: UDP-alpha-D-glucuronate from UDP-alpha-D-glucose
Step 1 of 1: UDP-glucose 6-dehydrogenase (EC 1.1.1.22). Genes: ugd (HMPREF0645_2336, D1PZF1)
  UDP-alpha-D-glucose + 2 NAD(+) + H2O = UDP-alpha-D-glucuronate + 2 NADH + 3 H(+) [RHEA:23596]
